Organism: Tupaia belangeri chinensis. Proteins placed by automatic annotation (unreviewed entries).

Sub-pathway: alpha-D-mannose 1-phosphate from D-fructose 6-phosphate
Step 1 of 2: mannose-6-phosphate isomerase (EC 5.3.1.8). Genes: TREES_T100004662 (L8YE03)
  D-mannose 6-phosphate = D-fructose 6-phosphate [RHEA:12356]
Step 2 of 2: phosphomannomutase (EC 5.4.2.8). Genes: TREES_T100012034 (L9KTC5), TREES_T100015558 (L9LBS3)
  alpha-D-mannose 1-phosphate = D-mannose 6-phosphate [RHEA:11140]

Pathway: GDP-alpha-D-mannose biosynthesis (nucleotide-sugar biosynthesis) in Tupaia belangeri chinensis.
